Clusters of the STRING functional association network
Organism: Archaeoglobus fulgidus DSM 4304

Mixed, incl. Peptidyl-diphthamide metabolic process, and Sm domain: AF_RS01855, AF_RS01860, lonB, dphB, AF_RS03650, dph2
Histone deacetylase domain, and Methyltransferase type 11: AF_RS12295, AF_RS04005, AF_RS06490, AF_RS06495, AF_RS11540
Mixed, incl. Clp protease, and D-isomer specific 2-hydroxyacid dehydrogenase, catalytic domain: AF_RS08945, AF_RS08950, AF_RS08955, AF_RS08960, rsmA, AF_RS08970
Mixed, incl. DNA replication, and DNA repair: AF_RS00365, cdc6-1, fen, AF_RS01425, AF_RS01475, AF_RS01575, pcn, priL, AF_RS01950, pol, AF_RS13275, AF_RS02630, rnhB, lig, cdc6-2, recJ, priS, AF_RS04150, radA, AF_RS05220, mre11, rad50, AF_RS05235, AF_RS05375, AF_RS05430, rfcL, AF_RS06730, AF_RS07360, AF_RS08575, polB, topA, hjc, rfcS, radB, AF_RS11580, AF_RS12195
Mixed, incl. DNA replication, and Restriction endonuclease type II-like: cdc6-1, fen, AF_RS01575, pcn, priL, AF_RS01950, pol, AF_RS13275, AF_RS02630, rnhB, lig, cdc6-2, priS, AF_RS04150, radA, AF_RS05430, rfcL, AF_RS07360, AF_RS08575, polB, topA, hjc, rfcS, radB, AF_RS11580, AF_RS12195
DNA replication, and Manganese ion binding: cdc6-1, fen, pcn, priL, pol, AF_RS13275, AF_RS02630, rnhB, lig, priS, rfcL, polB, rfcS, AF_RS11580
DNA replication: fen, pcn, priL, pol, priS, polB
Mixed, incl. CDC6, C terminal, and DNA clamp loader activity: cdc6-1, AF_RS13275, AF_RS02630, rfcS, AF_RS11580
ERCC4 domain, and Damaged DNA binding: AF_RS01950, AF_RS07360, topA, radB, AF_RS12195
HAS barrel domain, and Double-strand break repair: AF_RS01425, AF_RS05220, mre11, rad50, AF_RS05235, AF_RS05375
Mixed, incl. Sphingolipid metabolism, and Nop2p: nnr, AF_RS04325, AF_RS04330, AF_RS04340, AF_RS06675, AF_RS06680, AF_RS06685, AF_RS11565
Mixed, incl. Coenzyme A biosynthesis, and Protein kinase domain: cgi121, AF_RS03380, kae1, AF_RS05635, spt4, AF_RS05650, AF_RS05655, AF_RS05660, AF_RS05665, coaD
Coenzyme A biosynthesis, and Protein kinase domain: cgi121, AF_RS03380, kae1, AF_RS05635, coaD
Mixed, incl. RNA polymerase subunit RPABC4/transcription elongation factor Spt4, and Tubulin/FtsZ, GTPase domain superfamily: spt4, AF_RS05650, AF_RS05655, AF_RS05660, AF_RS05665
Mixed, incl. tRNA processing, and PhoU domain: AF_RS01420, aglB3, AF_RS02405, AF_RS02665, AF_RS02670, AF_RS02690, arcS, tgtA, AF_RS03180, dtdA, AF_RS03585, AF_RS03590, AF_RS03595, AF_RS03600, AF_RS13065, AF_RS03950, AF_RS03960, endA, AF_RS05040, AF_RS05045, AF_RS05055, cetZ, nreA, AF_RS13495, AF_RS07720, AF_RS07725, AF_RS07730, AF_RS08925, AF_RS10260, AF_RS10350, AF_RS10355, cca, AF_RS11055, AF_RS11075
Mixed, incl. tRNA processing, and PhoU domain: AF_RS01420, aglB3, AF_RS02405, arcS, tgtA, AF_RS03585, AF_RS03590, AF_RS03595, AF_RS03600, AF_RS13065, AF_RS03950, AF_RS03960, endA, AF_RS05040, AF_RS05045, AF_RS05055, cetZ, nreA, AF_RS13495, AF_RS07720, AF_RS07725, AF_RS07730, AF_RS08925, AF_RS10260, cca, AF_RS11055, AF_RS11075
Mostly uncharacterized, incl. Cell division, and Archaeal Nre: AF_RS01420, aglB3, AF_RS02405, AF_RS13065, AF_RS03950, AF_RS03960, endA, AF_RS05040, AF_RS05045, AF_RS05055, cetZ, nreA, AF_RS13495, AF_RS07720, AF_RS07725, AF_RS07730, AF_RS08925, AF_RS10260, cca
Mixed, incl. Cell division, and Type II secretion system GspF domain superfamily: AF_RS01420, aglB3, AF_RS13065, AF_RS03950, AF_RS03960, AF_RS05040, AF_RS05045, AF_RS05055, cetZ, AF_RS08925
Mixed, incl. Tubulin/FtsZ-like, C-terminal domain, and Glycosylation: aglB3, AF_RS13065, AF_RS03950, AF_RS03960, cetZ
Mixed, incl. Archaeal Nre, and RNA 3-end processing: AF_RS02405, endA, nreA, AF_RS13495, cca
Mixed, incl. TGT, patch-forming C2 domain superfamily, and Decaprenyl diphosphate synthase-like: arcS, tgtA, AF_RS03585, AF_RS03590, AF_RS03595, AF_RS03600
Mixed, incl. Ribonuclease P complex, and Ribosome assembly: rnp4, AF_RS02460, AF_RS02470, AF_RS02475, AF_RS02480, AF_RS02485, rnp2, AF_RS02500, AF_0495, AF_RS02525, rnp1, rnp3
Mixed, incl. Ribosome assembly, and Putative zinc- or iron-chelating domain: AF_RS02460, AF_RS02470, AF_RS02475, AF_RS02480, AF_RS02485, AF_RS02500
Cellular amino acid biosynthetic process: AF_RS00245, argD, pyrB, pyrI, hisD, leuA, pheA, aroD, aroB, AF_RS02085, thrC, hisG, leuB, leuD1, aroC, AF_RS03555, dapF, lysA, hisF, argH, AF_RS04585, dapB, dapA, ilvE, AF_RS04735, cimA, hisB, hisA, ilvD, argJ, trpB2, argF, argB, AF_RS07260, aroA-2, asd, AF_RS07815, trpA, trpB1, trpF, trpG, trpE, trpCD, ilvH, AF_RS08655, leuD2, nadX, hisI, leuC1, ilvC, hisC1, mfnA, hisC2, argC, AF_RS10720, leuC2, argG, hisH, aroE
Amino-acid biosynthesis: AF_RS00245, argD, hisD, leuA, aroD, aroB, AF_RS02085, thrC, hisG, leuB, leuD1, aroC, AF_RS03555, dapF, lysA, hisF, argH, AF_RS04585, dapB, dapA, ilvE, AF_RS04735, cimA, hisB, hisA, ilvD, argJ, trpB2, argF, argB, aroA-2, asd, AF_RS07815, trpA, trpB1, trpF, trpG, trpE, trpCD, ilvH, AF_RS08655, leuD2, hisI, leuC1, ilvC, hisC2, argC, leuC2, argG, hisH, aroE
Alpha-amino acid biosynthetic process: AF_RS00245, argD, leuA, AF_RS02085, thrC, leuB, leuD1, AF_RS03555, dapF, lysA, argH, AF_RS04585, dapB, dapA, ilvE, AF_RS04735, cimA, ilvD, argJ, argF, argB, asd, ilvH, AF_RS08655, leuD2, leuC1, ilvC, argC, leuC2, argG
Lysine biosynthesis, and Arginine biosynthesis: argD, AF_RS03555, dapF, lysA, argH, dapB, dapA, AF_RS04735, argJ, argF, argB, asd, argC, argG
Arginine biosynthesis: argD, argH, argJ, argF, argB, argC, argG
Lysine biosynthesis, and Threonine metabolic process: AF_RS03555, dapF, lysA, dapB, dapA, AF_RS04735, asd
Branched-chain amino acid biosynthesis: leuA, leuB, leuD1, ilvE, cimA, ilvD, ilvH, AF_RS08655, leuD2, leuC1, ilvC, leuC2
Leucine metabolic process: leuB, leuD1, cimA, leuD2, leuC1, leuC2
Valine metabolic process: leuA, ilvE, ilvD, ilvH, AF_RS08655, ilvC
Aromatic amino acid biosynthesis, and Histidine metabolism: hisD, aroD, aroB, hisG, aroC, hisF, hisB, hisA, trpB2, aroA-2, AF_RS07815, trpA, trpB1, trpF, trpG, trpE, trpCD, hisI, hisC2, hisH, aroE
Aromatic amino acid biosynthesis: aroD, aroB, aroC, trpB2, aroA-2, trpA, trpB1, trpF, trpG, trpE, trpCD, aroE
Tryptophan biosynthesis: trpB1, trpF, trpG, trpE, trpCD
Chorismate biosynthetic process: aroD, aroB, aroC, aroA-2, aroE
Histidine metabolism: hisD, hisF, hisB, hisA, hisH
Tyrosine metabolism, and Pyrimidine nucleobase biosynthetic process: pyrB, pyrI, pheA, AF_RS07260, nadX, hisC1, mfnA, AF_RS10720
Nucleoside monophosphate biosynthetic process, and One carbon pool by folate: tmk, guaAB, pyrK, pyrD, purA, glyA, purF, pyrF, surE, dut, purD, purQ, purE, purC, carA, carB, guaAA, purM, pyrE, AF_RS08870, AF_RS09105, purL, purS, pyrH, AF_RS10300, AF_RS11265, purB, pyrC
Ribonucleoside monophosphate biosynthetic process: guaAB, pyrK, pyrD, purA, purF, pyrF, surE, purD, purQ, purE, purC, carA, carB, guaAA, purM, pyrE, AF_RS09105, purL, purS, pyrH, AF_RS11265, purB, pyrC
